# Chloroalkane and chloroalkene degradation - Tuwongella immobilis
KEGG pathway tim00625
Organism: Tuwongella immobilis (Prokaryotes > Bacteria > Planctomycetota > Tuwongella)
Genes are placed on KEGG's reference pathway by orthology. The organism may not use every step.
Only part of this genome's gene assignments is listed here.
Class: Metabolism > Xenobiotics biodegradation and metabolism

Reactions:
* Chloroacetaldehyde => Chloroacetic acid. Chloroacetaldehyde + NAD+ + H2O <=> Chloroacetic acid + NADH + H+ (R05286, EC 1.2.1.3). Catalysed by aldehyde dehydrogenase (NAD+): GMBLW1_46470.
* trans-3-Chloroallyl aldehyde => trans-3-Chloroacrylic acid. trans-3-Chloroallyl aldehyde + H2O <=> trans-3-Chloroacrylic acid + 2 H+ (R05237, EC 1.2.1.3). Catalysed by aldehyde dehydrogenase (NAD+): GMBLW1_46470.
* cis-3-Chloroallyl aldehyde => cis-3-Chloroacrylic acid. cis-3-Chloroallyl aldehyde + H2O <=> cis-3-Chloroacrylic acid + 2 H+ (R05238, EC 1.2.1.3). Catalysed by aldehyde dehydrogenase (NAD+): GMBLW1_46470.
